Phenylalanine metabolism - Citrobacter sedlakii
KEGG pathway csed00360
Organism: Citrobacter sedlakii (Prokaryotes > Bacteria > Enterobacteria > Citrobacter)
Genes are placed on KEGG's reference pathway by orthology. The organism may not use every step.
Class: Metabolism > Amino acid metabolism

Trans-cinnamate degradation, trans-cinnamate => acetyl-CoA (module M00545, complete in this genome)
1) trans-Cinnamate => cis-3-(3-Carboxyethenyl)-3,5-cyclohexadiene-1,2-diol. Reaction R06783. No gene is listed for this step.
2) cis-3-(3-Carboxyethenyl)-3,5-cyclohexadiene-1,2-diol => trans-2,3-Dihydroxycinnamate. Reaction R06785. No gene is listed for this step.
3) From the substrate of step 1: trans-Cinnamate => trans-3-Hydroxycinnamate. Reaction R06781. No gene is listed for this step.
4) trans-3-Hydroxycinnamate => trans-2,3-Dihydroxycinnamate. trans-3-Hydroxycinnamate + Oxygen + NADH + H+ <=> trans-2,3-Dihydroxycinnamate + H2O + NAD+ (R06787, EC 1.14.13.127). Catalysed by 3-(3-hydroxy-phenyl)propionate hydroxylase: JY391_16915.
5) trans-2,3-Dihydroxycinnamate => 2-Hydroxy-6-ketononatrienedioate. trans-2,3-Dihydroxycinnamate + Oxygen <=> 2-Hydroxy-6-ketononatrienedioate (R06788, EC 1.13.11.16). Catalysed by 2,3-dihydroxyphenylpropionate 1,2-dioxygenase: mhpB (JY391_16910).
6) 2-Hydroxy-6-ketononatrienedioate => 2-Hydroxy-2,4-pentadienoate. 2-Hydroxy-6-ketononatrienedioate + H2O <=> 2-Hydroxy-2,4-pentadienoate + Fumarate (R06789, EC 3.7.1.14). Catalysed by 2-hydroxy-6-oxonona-2,4-dienedioate hydrolase: JY391_16905.
7) 2-Hydroxy-2,4-pentadienoate => 4-Hydroxy-2-oxopentanoate. 2-Hydroxy-2,4-pentadienoate + H2O <=> 4-Hydroxy-2-oxopentanoate (R02601, EC 4.2.1.80). Catalysed by 2-keto-4-pentenoate hydratase: mhpD (JY391_16900).
8) 4-Hydroxy-2-oxopentanoate => Acetaldehyde. Acetaldehyde + Pyruvate <=> 4-Hydroxy-2-oxopentanoate (R00750, EC 4.1.3.39). Catalysed by 4-hydroxy 2-oxovalerate aldolase: dmpG (JY391_16890).
9) Acetaldehyde <=> Acetyl-CoA. Acetaldehyde + CoA + NAD+ <=> Acetyl-CoA + NADH + H+ (R00228, EC 1.2.1.10). Catalysed by acetaldehyde dehydrogenase: JY391_16895.

Further reactions
* (3S)-3-Hydroxyadipyl-CoA => 3-Oxoadipyl-CoA. (3S)-3-Hydroxyadipyl-CoA + NAD+ <=> 3-Oxoadipyl-CoA + NADH + H+ (R06941, EC 1.1.1.157). Catalysed by 3-hydroxybutyryl-CoA dehydrogenase: JY391_11185.
* 3-(2,3-Dihydroxyphenyl)propanoate => 2-Hydroxy-6-oxonona-2,4-diene-1,9-dioate. 3-(2,3-Dihydroxyphenyl)propanoate + Oxygen <=> 2-Hydroxy-6-oxonona-2,4-diene-1,9-dioate (R04376, EC 1.13.11.16). Catalysed by 2,3-dihydroxyphenylpropionate 1,2-dioxygenase: mhpB.
* 2-Hydroxy-6-oxonona-2,4-diene-1,9-dioate => Succinate + 2-Hydroxy-2,4-pentadienoate. 2-Hydroxy-2,4-pentadienoate + Succinate <=> 2-Hydroxy-6-oxonona-2,4-diene-1,9-dioate + H2O (R02603, EC 3.7.1.14). Catalysed by 2-hydroxy-6-oxonona-2,4-dienedioate hydrolase: JY391_16905.
* 3-(3-Hydroxyphenyl)propanoic acid => 3-(2,3-Dihydroxyphenyl)propanoate. 3-(3-Hydroxyphenyl)propanoic acid + Oxygen + NADH + H+ <=> 3-(2,3-Dihydroxyphenyl)propanoate + H2O + NAD+ (R06786, EC 1.14.13.127). Catalysed by 3-(3-hydroxy-phenyl)propionate hydroxylase: JY391_16915.
* Phenylpyruvate <=> L-Phenylalanine. L-Phenylalanine + 2-Oxoglutarate <=> Phenylpyruvate + L-Glutamate (R00694, EC 2.6.1.1, 2.6.1.57, 2.6.1.9). Catalysed by aspartate aminotransferase: aspC (JY391_13560); histidinol-phosphate aminotransferase: hisC (JY391_08625); aromatic-amino-acid transaminase: tyrB (JY391_20770).
* D-Phenylalanine => Phenylpyruvate. D-Phenylalanine + H2O + Quinone <=> Phenylpyruvate + Ammonia + Hydroquinone (R01374, EC 1.4.5.1). Catalysed by D-amino-acid dehydrogenase: JY391_12855.
* L-Phenylalanine => N-Acetyl-L-phenylalanine. Acetyl-CoA + L-Phenylalanine <=> CoA + N-Acetyl-L-phenylalanine (R00693, EC 2.3.1.53). Catalysed by L-phenylalanine/L-methionine N-acetyltransferase: yhhY (JY391_01675).
* L-Phenylalanine => 2-Phenylacetamide. L-Phenylalanine + Oxygen <=> 2-Phenylacetamide + CO2 (R00698, EC 1.11.1.21). Catalysed by catalase-peroxidase: katG (JY391_21350).

Modules complete in this genome
* Trans-cinnamate degradation, trans-cinnamate => acetyl-CoA (M00545)
